Pathway: HIF-1 signaling pathway - Microtus oregoni (creeping vole)
KEGG pathway morg04066
Organism: Microtus oregoni (creeping vole) (Eukaryotes > Animals > Mammals > Rodents)
Derived from the reference map by orthology, which does not show that the pathway is active here.
Class: Environmental Information Processing > Signal transduction

## Interactions and regulation (reference wiring, genes placed by orthology)
  Il6 activates Il6r.
  Il6r indirectly activates Stat3.
  Stat3 induces expression of Hif1a.
  Ifng activates Ifngr1/Ifngr2.
  Ifngr1/Ifngr2 indirectly activates Rela/Nfkb1.
  Rela/Nfkb1 induces expression of Hif1a.
  Ins/Egf/Igf1 activates Insr group (Insr, Egfr, Igf1r, 121442379 [ERBB2], 121456320 [ERBB2]).
  Insr group indirectly activates Map2k1/Map2k2 and Pik3ca group (Pik3ca, Pik3cb, Pik3r1, Pik3r2, 121441780 [PIK3CA_B_D], 121448116 [PIK3CA_B_D], 121448002 [PIK3R1_2_3]).
  Map2k1/Map2k2 activates Mapk3/Mapk1.
  Mapk3/Mapk1 activates Mknk1/Mknk2.
  Mapk3/Mapk1 inhibits Eif4ebp1.
  Mknk1/Mknk2 activates Eif4e2/Eif4e/Eif4e1b.
  Eif4ebp1 inhibits Eif4e2/Eif4e/Eif4e1b.
  Pik3ca group activates Akt1/Akt3/Akt2.
  Akt1/Akt3/Akt2 indirectly activates Mtor/121448014 [MTOR].
  Mtor/121448014 [MTOR] activates Rps6kb2/Rps6kb1.
  Mtor/121448014 [MTOR] inhibits Eif4ebp1.
  Rps6kb2/Rps6kb1 activates Rps6 group (Rps6, 121440057 [RP-S6e], 121441148 [RP-S6e], 121452391 [RP-S6e], 121454447 [RP-S6e], 121455927 [RP-S6e], 121455946 [RP-S6e]).
  Lipopolysaccharide activates Tlr4.
  Tlr4 indirectly activates Rela/Nfkb1.
  The complex of Vhl + Rbx1/121444018 [RBX1] + Elob group (Elob, 121443682 [ELOB], 121443704 [ELOB], 121443712 [ELOB], 121443714 [ELOB], 121448873 [ELOB], 121448875 [ELOB], 121448876 [ELOB], 121448877 [ELOB], 121448878 [ELOB], 121448879 [ELOB], 121448880 [ELOB], 121448881 [ELOB], 121448883 [ELOB], 121453567 [ELOB], 121455609 [ELOB], 121465562 [ELOB]) + Eloc/121432494 [ELOC]/121462395 [ELOC] inhibits Hif1a by ubiquitination.
  Nitric oxide inhibits Egln1/Egln2/Egln3.
  Egln1/Egln2/Egln3 activates Hif1a.
  Oxygen activates Egln1/Egln2/Egln3.
  Fe2+ activates Egln1/Egln2/Egln3.
  The complex of 121437877 [ARNT]/121450566 [ARNT] + Crebbp/121461086 [EP300] + Hif1a induces expression of Ltbr, Epo, 121464241 [TF]/121464314 [TF], Tfrc, Vegfa, Flt1, Egf, Serpine1, Angpt1/Angpt2/Angpt4, Tek, Edn1, Nos2, Nos3, Hmox1, Nppa/121448783 [NPPA], Slc2a1, Pdk1/121439323 [PDK1], Hk2 group (Hk2, Hk1, Hkdc1, Hk3), Pfkp/Pfkl/Pfkm, 121433498 [GAPDH] group (121433498 [GAPDH], 121435437 [GAPDH], 121436541 [GAPDH], 121438826 [GAPDH], 121441880 [GAPDH], 121442884 [GAPDH], 121444288 [GAPDH], 121450091 [GAPDH], 121453604 [GAPDH], 121456778 [GAPDH], 121457820 [GAPDH], 121459033 [GAPDH], 121461234 [GAPDH], 121461881 [GAPDH], 121462743 [GAPDH], 121462854 [GAPDH], 121464887 [GAPDH], 121465063 [GAPDH], 121465369 [GAPDH]), Aldob group (Aldob, Aldoc, Aldoa, 121432469 [ALDO], 121439036 [ALDO], 121441911 [ALDO]), Pgk2 group (Pgk2, 121432383 [PGK], 121433685 [PGK], 121438866 [PGK], 121439297 [PGK], 121444798 [PGK], 121446218 [PGK], 121457769 [PGK], 121458410 [PGK]), Pfkfb3, Ldhb group (Ldhb, Ldhal6b, 121437998 [LDH], 121438066 [LDH], 121447308 [LDH], 121457085 [LDH]), Bcl2, Cdkn1a/Cdkn1b and Eno2 group (Eno2, Eno3, 121435941 [ENO1_2_3], 121441803 [ENO1_2_3], 121445839 [ENO1_2_3], 121448134 [ENO1_2_3], 121448204 [ENO1_2_3]).
  Ascorbate activates Egln1/Egln2/Egln3.
  2-Oxoglutarate activates Egln1/Egln2/Egln3.
  121442574 [CYBB]/121442637 [CYBB] activates Superoxide.
  Superoxide activates Plcg1/Plcg2.
  Plcg1/Plcg2 activates Diacylglycerol and D-myo-Inositol 1,4,5-trisphosphate.
  Diacylglycerol activates Prkca/Prkcb/Prkcg.
  Prkca/Prkcb/Prkcg activates Mtor/121448014 [MTOR].
  Prkca/Prkcb/Prkcg inhibits Egln1/Egln2/Egln3.
  Calcium cation activates Camk2g group (Camk2g, Camk2a, Camk2d, Camk2b, 121445229 [CAMK2]).
  Camk2g group activates Crebbp/121461086 [EP300].
  Pdk1/121439323 [PDK1] inhibits Pdha2 group (Pdha2, Pdhb, 121441180 [PDHA], 121441310 [PDHA], 121442255 [PDHA]) by phosphorylation.

## Genes
  121437998: L-lactate dehydrogenase A chain [K00016; EC 1.1.1.27]
  121438066: L-lactate dehydrogenase A chain-like [K00016; EC 1.1.1.27]
  Ldhb (121440620): L-lactate dehydrogenase B chain [K00016; EC 1.1.1.27]
  121447308: L-lactate dehydrogenase C chain-like [K00016; EC 1.1.1.27]
  121457085: L-lactate dehydrogenase A chain [K00016; EC 1.1.1.27]
  Ldhal6b (121466437): L-lactate dehydrogenase A-like 6B isoform X1 [K00016; EC 1.1.1.27]
  121433498: glyceraldehyde-3-phosphate dehydrogenase-like [K00134; EC 1.2.1.12]
  121435437: glyceraldehyde-3-phosphate dehydrogenase-like [K00134; EC 1.2.1.12]
  121436541: glyceraldehyde-3-phosphate dehydrogenase-like isoform X1 [K00134; EC 1.2.1.12]
  121438826: glyceraldehyde-3-phosphate dehydrogenase-like isoform X1 [K00134; EC 1.2.1.12]
  121441880: glyceraldehyde-3-phosphate dehydrogenase-like [K00134; EC 1.2.1.12]
  121442884: glyceraldehyde-3-phosphate dehydrogenase-like [K00134; EC 1.2.1.12]
  121444288: glyceraldehyde-3-phosphate dehydrogenase-like [K00134; EC 1.2.1.12]
  121450091: glyceraldehyde-3-phosphate dehydrogenase-like isoform X1 [K00134; EC 1.2.1.12]
  121453604: glyceraldehyde-3-phosphate dehydrogenase-like [K00134; EC 1.2.1.12]
  121456778: glyceraldehyde-3-phosphate dehydrogenase-like [K00134; EC 1.2.1.12]
  121457820: glyceraldehyde-3-phosphate dehydrogenase-like isoform X1 [K00134; EC 1.2.1.12]
  121459033: glyceraldehyde-3-phosphate dehydrogenase-like [K00134; EC 1.2.1.12]
  121461234: glyceraldehyde-3-phosphate dehydrogenase-like isoform X1 [K00134; EC 1.2.1.12]
  121461881: glyceraldehyde-3-phosphate dehydrogenase-like [K00134; EC 1.2.1.12]
  121462743: glyceraldehyde-3-phosphate dehydrogenase [K00134; EC 1.2.1.12]
  121462854: glyceraldehyde-3-phosphate dehydrogenase-like [K00134; EC 1.2.1.12]
  121464887: glyceraldehyde-3-phosphate dehydrogenase-like [K00134; EC 1.2.1.12]
  121465063: glyceraldehyde-3-phosphate dehydrogenase-like isoform X1 [K00134; EC 1.2.1.12]
  121465369: glyceraldehyde-3-phosphate dehydrogenase-like isoform X1 [K00134; EC 1.2.1.12]
  121441180: pyruvate dehydrogenase E1 component subunit alpha, somatic form, mitochondrial [K00161; EC 1.2.4.1]
  121441310: pyruvate dehydrogenase E1 component subunit alpha, somatic form, mitochondrial-like [K00161; EC 1.2.4.1]
  121442255: pyruvate dehydrogenase E1 component subunit alpha, somatic form, mitochondrial-like [K00161; EC 1.2.4.1]
  Pdha2 (121453608): pyruvate dehydrogenase E1 component subunit alpha, testis-specific form, mitochondrial isoform X1 [K00161; EC 1.2.4.1]
  Pdhb (121455407): pyruvate dehydrogenase E1 component subunit beta, mitochondrial [K00162; EC 1.2.4.1]
  Hmox1 (121455822): heme oxygenase 1 [K00510; EC 1.14.14.18]
  Hk2 (121435398): hexokinase-2 [K00844; EC 2.7.1.1]
  Hk1 (121450606): hexokinase-1 [K00844; EC 2.7.1.1]
  Hkdc1 (121450966): hexokinase HKDC1 [K00844; EC 2.7.1.1]
  Hk3 (121453383): hexokinase-3 isoform X1 [K00844; EC 2.7.1.1]
  Pfkp (121432556): ATP-dependent 6-phosphofructokinase, platelet type isoform X1 [K00850; EC 2.7.1.11]
  Pfkl (121435395): ATP-dependent 6-phosphofructokinase, liver type [K00850; EC 2.7.1.11]
  Pfkm (121441503): ATP-dependent 6-phosphofructokinase, muscle type isoform X1 [K00850; EC 2.7.1.11]
  121441780: phosphatidylinositol 4,5-bisphosphate 3-kinase catalytic subunit delta isoform-like [K00922; EC 2.7.1.153]
  121448116: phosphatidylinositol 4,5-bisphosphate 3-kinase catalytic subunit delta isoform isoform X1 [K00922; EC 2.7.1.153]
  Pik3ca (121453059): phosphatidylinositol 4,5-bisphosphate 3-kinase catalytic subunit alpha isoform [K00922; EC 2.7.1.153]
  Pik3cb (121464321): phosphatidylinositol 4,5-bisphosphate 3-kinase catalytic subunit beta isoform isoform X1 [K00922; EC 2.7.1.153]
  121432383: phosphoglycerate kinase 1-like [K00927; EC 2.7.2.3]
  121433685: phosphoglycerate kinase 1-like [K00927; EC 2.7.2.3]
  121438866: phosphoglycerate kinase 1-like [K00927; EC 2.7.2.3]
  121439297: phosphoglycerate kinase 1 [K00927; EC 2.7.2.3]
  121444798: phosphoglycerate kinase 1 [K00927; EC 2.7.2.3]
  121446218: phosphoglycerate kinase 1-like [K00927; EC 2.7.2.3]
  Pgk2 (121451130): phosphoglycerate kinase 2 [K00927; EC 2.7.2.3]
  121457769: phosphoglycerate kinase 1-like [K00927; EC 2.7.2.3]
  121458410: phosphoglycerate kinase 1-like [K00927; EC 2.7.2.3]
  Pfkfb3 (121432645): 6-phosphofructo-2-kinase/fructose-2, 6-bisphosphatase 3 isoform X1 [K01103; EC 2.7.1.105, 3.1.3.46]
  Plcg1 (121460138): 1-phosphatidylinositol 4,5-bisphosphate phosphodiesterase gamma-1 isoform X1 [K01116; EC 3.1.4.11]
  121432469: fructose-bisphosphate aldolase A-like [K01623; EC 4.1.2.13]
  121439036: fructose-bisphosphate aldolase A-like [K01623; EC 4.1.2.13]
  121441911: fructose-bisphosphate aldolase A [K01623; EC 4.1.2.13]
  Aldob (121451968): fructose-bisphosphate aldolase B [K01623; EC 4.1.2.13]
  Aldoc (121456493): fructose-bisphosphate aldolase C [K01623; EC 4.1.2.13]
  Aldoa (121457960): fructose-bisphosphate aldolase A [K01623; EC 4.1.2.13]
  121435941: alpha-enolase [K01689; EC 4.2.1.11]
  Eno2 (121438254): gamma-enolase [K01689; EC 4.2.1.11]
  121441803: alpha-enolase [K01689; EC 4.2.1.11]
  121445839: alpha-enolase-like isoform X1 [K01689; EC 4.2.1.11]
  121448134: alpha-enolase-like [K01689; EC 4.2.1.11]
  121448204: alpha-enolase-like isoform X1 [K01689; EC 4.2.1.11]
  Eno3 (121456560): beta-enolase isoform X1 [K01689; EC 4.2.1.11]
  Bcl2 (121445969): apoptosis regulator Bcl-2 [K02161]
  Nfkb1 (121450269): nuclear factor NF-kappa-B p105 subunit isoform X1 [K02580]
  121448002: phosphatidylinositol 3-kinase regulatory subunit gamma isoform X1 [K02649]
  Pik3r1 (121455952): phosphatidylinositol 3-kinase regulatory subunit alpha isoform X1 [K02649]
  Pik3r2 (121462841): phosphatidylinositol 3-kinase regulatory subunit beta [K02649]
  Prkca (121436286): protein kinase C alpha type [K02677; EC 2.7.11.13]
  121440057: small subunit ribosomal protein S6e [K02991]
  121441148: small subunit ribosomal protein S6e [K02991]
  Rps6 (121448763): 40S ribosomal protein S6 [K02991]
  121452391: small subunit ribosomal protein S6e [K02991]
  121454447: small subunit ribosomal protein S6e [K02991]
  121455927: small subunit ribosomal protein S6e [K02991]
  121455946: small subunit ribosomal protein S6e [K02991]
  Ltbr (121438240): tumor necrosis factor receptor superfamily member 3 isoform X1 [K03159]
  Eif4e2 (121447053): eukaryotic translation initiation factor 4E type 2 isoform X1 [K03259]
  Eif4e (121451055): eukaryotic translation initiation factor 4E [K03259]
  Eif4e1b (121453231): eukaryotic translation initiation factor 4E type 1B [K03259]
  121444018: E3 ubiquitin-protein ligase RBX1 [K03868; EC 2.3.2.32]
  Rbx1 (121461000): E3 ubiquitin-protein ligase RBX1 [K03868; EC 2.3.2.32]
  Cul2 (121440750): cullin-2 [K03870]
  Vhl (121441314): von Hippel-Lindau disease tumor suppressor [K03871]
  121432494: elongin-C [K03872]
  Eloc (121458568): elongin-C [K03872]
  121462395: elongin-C [K03872]
  121443682: elongin-B [K03873]
  121443704: elongin-B [K03873]
  121443712: elongin-B [K03873]
  121443714: elongin-B [K03873]
  121448873: elongin-B [K03873]
  121448875: elongin-B [K03873]
  121448876: elongin-B [K03873]
  121448877: elongin-B [K03873]
  121448878: elongin-B [K03873]
  121448879: elongin-B [K03873]
  121448880: elongin-B [K03873]
  121448881: elongin-B [K03873]
  121448883: elongin-B [K03873]
  121453567: elongin-B [K03873]
  121455609: elongin-B [K03873]
  Elob (121463606): elongin-B [K03873]
  121465562: elongin-B [K03873]
  Serpine1 (121446504): plasminogen activator inhibitor 1 [K03982]
  Egf (121466544): pro-epidermal growth factor [K04357]
  Egfr (121459895): epidermal growth factor receptor isoform X1 [K04361; EC 2.7.10.1]
  Map2k1 (121466018): dual specificity mitogen-activated protein kinase kinase 1 [K04368; EC 2.7.12.2]
  Map2k2 (121459389): dual specificity mitogen-activated protein kinase kinase 2 [K04369; EC 2.7.12.2]
  Mapk3 (121458143): mitogen-activated protein kinase 3 [K04371; EC 2.7.11.24]
  Mapk1 (121464725): mitogen-activated protein kinase 1 [K04371; EC 2.7.11.24]
  Mknk1 (121448556): MAP kinase-interacting serine/threonine-protein kinase 1 isoform X1 [K04372; EC 2.7.11.1]
  Mknk2 (121459340): MAP kinase-interacting serine/threonine-protein kinase 2 isoform X1 [K04372; EC 2.7.11.1]
  Akt1 (121434429): RAC-alpha serine/threonine-protein kinase [K04456; EC 2.7.11.1]
  Akt3 (121435875): RAC-gamma serine/threonine-protein kinase isoform X1 [K04456; EC 2.7.11.1]
  Akt2 (121449224): RAC-beta serine/threonine-protein kinase isoform X1 [K04456; EC 2.7.11.1]
  121461086: histone acetyltransferase p300 [K04498; EC 2.3.1.48]
  Crebbp (121463856): CREB-binding protein isoform X1 [K04498; EC 2.3.1.48]
  Camk2g (121438612): calcium/calmodulin-dependent protein kinase type II subunit gamma isoform X1 [K04515; EC 2.7.11.17]
  Camk2a (121440610): calcium/calmodulin-dependent protein kinase type II subunit alpha isoform X1 [K04515; EC 2.7.11.17]
  121445229: calcium/calmodulin-dependent protein kinase (CaM kinase) II [K04515; EC 2.7.11.17]
  Camk2d (121449426): calcium/calmodulin-dependent protein kinase type II subunit delta isoform X1 [K04515; EC 2.7.11.17]
  Camk2b (121459565): calcium/calmodulin-dependent protein kinase type II subunit beta isoform X1 [K04515; EC 2.7.11.17]
  Ins (121457317): insulin [K04526]
  Insr (121465153): insulin receptor isoform X1 [K04527; EC 2.7.10.1]
  Ifng (121456003): interferon gamma [K04687]
  Rps6kb2 (121454174): ribosomal protein S6 kinase beta-2 isoform X1 [K04688; EC 2.7.11.1]
  Rps6kb1 (121457121): ribosomal protein S6 kinase beta-1 isoform X1 [K04688; EC 2.7.11.1]
  Stat3 (121442318): signal transducer and activator of transcription 3 isoform X1 [K04692]
  Rela (121454688): transcription factor p65 isoform X1 [K04735]
  Il6r (121451024): interleukin-6 receptor subunit alpha [K05055]
  121442379: receptor tyrosine-protein kinase erbB-2 isoform X1 [K05083; EC 2.7.10.1]
  121456320: receptor tyrosine-protein kinase erbB-2 isoform X1 [K05083; EC 2.7.10.1]
  Igf1r (121453621): insulin-like growth factor 1 receptor isoform X1 [K05087; EC 2.7.10.1]
  Flt1 (121464791): FMS-like tyrosine kinase 1 [K05096; EC 2.7.10.1]
  Tek (121448096): endothelial-specific receptor tyrosine kinase [K05121; EC 2.7.10.1]
  Ifngr1 (121449681): interferon gamma receptor 1 [K05132]
  Ifngr2 (121461788): interferon gamma receptor 2 [K05133]
  Il6 (121439902): interleukin-6 [K05405]
  Epo (121444455): erythropoietin [K05437]
  Vegfa (121450557): vascular endothelial growth factor A isoform X1 [K05448]
  Igf1 (121461353): insulin-like growth factor I isoform X1 [K05459]
  Angpt1 (121437638): angiopoietin 1 [K05465]
  Angpt2 (121462283): angiopoietin 2 [K05466]
  Angpt4 (121460199): angiopoietin 4 [K05467]
  Plcg2 (121447066): 1-phosphatidylinositol 4,5-bisphosphate phosphodiesterase gamma-2 [K05859; EC 3.1.4.11]
  Tfrc (121461766): transferrin receptor protein 1 [K06503]
  Cdkn1b (121441659): cyclin-dependent kinase inhibitor 1B [K06624]
  Cdkn1a (121435589): cyclin-dependent kinase inhibitor 1 [K06625]
  Mtor (121441746): serine/threonine-protein kinase mTOR [K07203; EC 2.7.11.1]
  121448014: serine/threonine-protein kinase mTOR [K07203; EC 2.7.11.1]
  Eif4ebp1 (121462285): eukaryotic translation initiation factor 4E-binding protein 1 [K07205]
  Slc2a1 (121448106): solute carrier family 2, facilitated glucose transporter member 1 [K07299]
  Hif1a (121452243): hypoxia-inducible factor 1-alpha isoform X1 [K08268]
  Epas1 (121432866): endothelial PAS domain-containing protein 1 [K09095]
  121437877: aryl hydrocarbon receptor nuclear translocator isoform X1 [K09097]
  121450566: aryl hydrocarbon receptor nuclear translocator isoform X1 [K09097]
  Egln1 (121446970): egl nine homolog 1 isoform X1 [K09592; EC 1.14.11.29]
  Egln2 (121449369): prolyl hydroxylase EGLN2 isoform X1 [K09592; EC 1.14.11.29]
  Egln3 (121452582): LOW QUALITY PROTEIN: prolyl hydroxylase EGLN3 [K09592; EC 1.14.11.29]
  Tlr4 (121433864): toll-like receptor 4 [K10160]
  Pdk1 (121433196): pyruvate dehydrogenase kinase isoform 1 [K12077; EC 2.7.11.2]
  121439323: pyruvate dehydrogenase kinase isoform 1 [K12077; EC 2.7.11.2]
  Nppa (121441819): natriuretic peptides A [K12334]
  121448783: natriuretic peptide A [K12334]
  Nos2 (121456433): nitric oxide synthase, inducible [K13241; EC 1.14.13.39]
  Nos3 (121439958): nitric oxide synthase, endothelial [K13242; EC 1.14.13.39]
  121464241: LOW QUALITY PROTEIN: serotransferrin-like [K14736]
  121464314: inhibitor of carbonic anhydrase [K14736]
  Edn1 (121434051): endothelin-1 [K16366]
  Prkcb (121458065): protein kinase C beta type [K19662; EC 2.7.11.13]
  Prkcg (121449728): protein kinase C gamma type [K19663; EC 2.7.11.13]
  121442574: cytochrome b-245 heavy chain [K21421; EC 1.-.-.-]
  121442637: cytochrome b-245 heavy chain-like [K21421; EC 1.-.-.-]
